Gemmobacter-aquarius (paromita98/RECONSTRUCTION-OF-GENOME-SCALE-METABOLIC-MODEL): D-phenylglycine degradation
Organism: Paragemmobacter aquarius
8 reactions and 8 genes.

reaction | equation | compartment | EC | gene rule | PMID
benzoylformate carboxy-lyase (benzaldehyde-forming) | H+ + Benzoylformate => CO2 + Benzaldehyde | cytosol | 4.1.1.7 | - | -
Benzaldehyde:NAD+ oxidoreductase | H2O + NAD + Benzaldehyde <=> 2 H+ + NADH + Benzoate | cytosol | 1.2.1.29 | NZ_CP028918_1_1433937_1432510 or NZ_CP028918_1_2025746_2024340 or NZ_CP028918_1_2453757_2452324 or NZ_CP028918_1_498080_499537 or NZ_CP028918_1_542275_540935 or NZ_CP028918_1_722600_724018 | -
4-Hydroxybenzoylformate carboxy-lyase | H+ + 4-Hydroxybenzoylformate => CO2 + p-Hydroxybenzaldehyde | cytosol | 4.1.1.7 | - | -
4-hydroxybenzaldehyde:NAD+ oxidoreductase | H2O + NAD + p-Hydroxybenzaldehyde <=> 2 H+ + NADH + 4-Hydroxybenzoate | cytosol | 1.2.1.28 | NZ_CP028918_1_1433931_1432498 or NZ_CP028918_1_498080_499537 or NZ_CP028918_1_542245_540866 or NZ_CP028918_1_722600_724018 | -
p-Methylbenzaldehyde:NADP+ oxidoreductase | H2O + NADP + p-Tolualdehyde <=> 2 H+ + NADPH + Toluate | cytosol | 1.2.1.28 | NZ_CP028918_1_1433931_1432498 or NZ_CP028918_1_498080_499537 or NZ_CP028918_1_542245_540866 | -
rxn03934 | H2O + NADP + o-Tolualdehyde <=> 2 H+ + NADPH + o-Toluate | cytosol | 1.2.1.28 | NZ_CP028918_1_1433931_1432498 or NZ_CP028918_1_498080_499537 or NZ_CP028918_1_542245_540866 | -
rxn03935 | H2O + NADP + m-Tolualdehyde <=> 2 H+ + NADPH + m-toluate | cytosol | 1.2.1.28 | NZ_CP028918_1_1433931_1432498 or NZ_CP028918_1_498080_499537 or NZ_CP028918_1_542245_540866 | -
3-hydroxybenzaldehyde:NAD+ oxidoreductase | H2O + NAD + 3-Hydroxybenzaldehyde <=> 2 H+ + NADH + 3-Hydroxybenzoate | cytosol | 1.2.1.28 | NZ_CP028918_1_1433931_1432498 or NZ_CP028918_1_498080_499537 or NZ_CP028918_1_542245_540866 or NZ_CP028918_1_722600_724018 | -

Genes: NZ_CP028918_1_1433931_1432498, NZ_CP028918_1_498080_499537, NZ_CP028918_1_542245_540866, NZ_CP028918_1_722600_724018, NZ_CP028918_1_1433937_1432510, NZ_CP028918_1_2025746_2024340, NZ_CP028918_1_2453757_2452324, NZ_CP028918_1_542275_540935